# Multi-process regulation > RAM (Regulation of Ace2 and Morphogenesis) signalling > scaffold component (FRY)

Organism: Brassica oleracea
Source: MapMan bin assignment (PLAZA 5.0)

Genes assigned to this bin (2):
- BolC2t06715H
- BolC3t13343H

Identifier: 27.12.5
Parent bin: Multi-process regulation > RAM (Regulation of Ace2 and Morphogenesis) signalling
